Organism: Paraglaciecola psychrophila 170. Proteins placed by automatic annotation (unreviewed entries).

Sub-pathway: malonyl-CoA from acetyl-CoA
Step 1 of 1: biotin carboxylase (EC 6.3.4.14). Genes: C427_0153 (M4RI64)
  N(6)-biotinyl-L-lysyl-[protein] + hydrogencarbonate + ATP = N(6)-carboxybiotinyl-L-lysyl-[protein] + ADP + phosphate + H(+) [RHEA:13501]
Step 1 of 1: acetyl-CoA carboxytransferase (EC 2.1.3.15). Genes: accA (C427_4087, K6ZTQ8), accD (C427_3335, K7A706)
  N(6)-carboxybiotinyl-L-lysyl-[protein] + acetyl-CoA = N(6)-biotinyl-L-lysyl-[protein] + malonyl-CoA [RHEA:54728]

Pathway: malonyl-CoA biosynthesis (lipid metabolism) in Paraglaciecola psychrophila 170.
